Organism: Defluviitoga tunisiensis. Proteins placed by automatic annotation (unreviewed entries).

Sub-pathway: (S)-tetrahydrodipicolinate from L-aspartate
Step 1 of 4: aspartate kinase (EC 2.7.2.4). Genes: lysC (DTL3_1854, A0A0C7NMK2)
  L-aspartate + ATP = 4-phospho-L-aspartate + ADP [RHEA:23776]
Step 3 of 4: 4-hydroxy-tetrahydrodipicolinate synthase (EC 4.3.3.7). Genes: dapA3 (DTL3_1052, A0A0C7NKE1), dapA (DTL3_1857, A0A0C7P5N5)
  L-aspartate 4-semialdehyde + pyruvate = (2S,4S)-4-hydroxy-2,3,4,5-tetrahydrodipicolinate + H2O + H(+) [RHEA:34171]
Step 4 of 4: 4-hydroxy-tetrahydrodipicolinate reductase (EC 1.17.1.8). Genes: dapB (DTL3_1856, A0A0C7P0S0)
  (S)-2,3,4,5-tetrahydrodipicolinate + NAD(+) + H2O = (2S,4S)-4-hydroxy-2,3,4,5-tetrahydrodipicolinate + NADH + H(+) [RHEA:35323]
  (S)-2,3,4,5-tetrahydrodipicolinate + NADP(+) + H2O = (2S,4S)-4-hydroxy-2,3,4,5-tetrahydrodipicolinate + NADPH + H(+) [RHEA:35331]

Sub-pathway: L-lysine from DL-2,6-diaminopimelate
Step 1 of 1: diaminopimelate decarboxylase (EC 4.1.1.20). Genes: lysA (DTL3_1497, A0A0C7NZT3)
  meso-2,6-diaminopimelate + H(+) = L-lysine + CO2 [RHEA:15101]

Sub-pathway: LL-2,6-diaminopimelate from (S)-tetrahydrodipicolinate (acetylase route)
Step 1 of 3: tetrahydrodipicolinate N-acetyltransferase (EC 2.3.1.89). Genes: dapH (DTL3_1855, A0A0C7NTT2)
  (S)-2,3,4,5-tetrahydrodipicolinate + acetyl-CoA + H2O = L-2-acetamido-6-oxoheptanedioate + CoA [RHEA:13085]

Pathway: L-lysine biosynthesis via DAP pathway (amino-acid biosynthesis) in Defluviitoga tunisiensis.
